A KEGG organism pathway
Organism: Corynebacterium variabile (Prokaryotes > Bacteria > Actinomycetota > Corynebacterium)
Genes are placed on KEGG's reference pathway by orthology. The organism may not use every step.

Genes
  pcrA1 (CVAR_2110): ATP-dependent DNA helicase II [K03657; EC 5.6.2.4]
  CVAR_2146: hypothetical protein [K03657; EC 5.6.2.4]
  CVAR_2148: hypothetical protein [K03657; EC 5.6.2.4]
  xseA (CVAR_1918): exodeoxyribonuclease large subunit [K03601; EC 3.1.11.6]
  CVAR_1919: exodeoxyribonuclease small subunit [K03602; EC 3.1.11.6]
  CVAR_0835: hypothetical protein [K03111]
  ssb2 (CVAR_0801): Single-stranded DNA-binding protein [K03111]
  ssb1 (CVAR_2999): Single-stranded DNA-binding protein [K03111]
  dnaE (CVAR_1188): DNA polymerase III alpha subunit [K02337; EC 2.7.7.7]
  dnaN (CVAR_0002): DNA polymerase III beta subunit [K02338; EC 2.7.7.7]
  CVAR_0846: hypothetical protein [K02338; EC 2.7.7.7]
  dnaX (CVAR_2523): DNA polymerase III gamma and tau subunit [K02343; EC 2.7.7.7]
  holA (CVAR_0934): DNA polymerase III delta subunit [K02340; EC 2.7.7.7]
  holB (CVAR_2444): DNA polymerase III delta subunit [K02341; EC 2.7.7.7]
  CVAR_1136: hypothetical protein [K02342; EC 2.7.7.7]
  CVAR_1762: hypothetical protein [K02342; EC 2.7.7.7]
  CVAR_1804: hypothetical protein [K02342; EC 2.7.7.7]
  dnaQ (CVAR_2508): DNA polymerase III epsilon subunit [K02342; EC 2.7.7.7]
  lig (CVAR_1805): DNA ligase [K01972; EC 6.5.1.2]

This pathway is Mismatch repair - Corynebacterium variabile.
KEGG pathway cva03430
Class: Genetic Information Processing > Replication and repair
